L-alanine degradation via dehydrogenase pathway in Mycolicibacterium cosmeticum

Class: Amino-acid degradation. Proteins placed by automatic annotation (unreviewed entries).

Sub-pathway: NH(3) and pyruvate from L-alanine
Step 1 of 1: alanine dehydrogenase (EC 1.4.1.1). Genes: BN977_05632 (W9BM52)
  L-alanine + NAD(+) + H2O = pyruvate + NH4(+) + NADH + H(+) [RHEA:18405]
